A KEGG organism pathway
Organism: Tepidibacter hydrothermalis (Prokaryotes > Bacteria > Clostridia > Tepidibacter)
The steps and any description are KEGG's general ones. This genome's genes are matched to them by orthology.

Reactions:
* Phylloquinone => Phylloquinol. Phylloquinone + NADH + H+ <=> Phylloquinol + NAD+ (R03816, EC 1.6.5.2). Catalysed by NAD(P)H dehydrogenase (quinone): wrbA (P4S50_07530), P4S50_11050.
* Menaquinone => Menaquinol. Menaquinone + H+ + NADH <=> Menaquinol + NAD+ (R02964, EC 1.6.5.2). Catalysed by NAD(P)H dehydrogenase (quinone): wrbA, P4S50_11050.

This pathway is Ubiquinone and other terpenoid-quinone biosynthesis - Tepidibacter hydrothermalis.
KEGG pathway thyr00130
Class: Metabolism > Metabolism of cofactors and vitamins

Ubiquinone (UQ), also called coenzyme Q, and plastoquinone (PQ) are electron carriers in oxidative phosphorylation and photosynthesis, respectively. The quinoid nucleus of ubiquinone is derived from the shikimate pathway; 4-hydroxybenzoate is directly formed from chorismate in bacteria, while it can be formed from either chorismate or tyrosine in yeast. The following biosynthesis of terpenoid moiety involves reactions of prenylation, decarboxylation, and three hydroxylations alternating with three methylations. The order of these reactions are somewhat different between bacteria and yeast. Phylloquinone (vitamin K1), menaquinone (vitamin K2), and tocopherol (vitamin E) are fat-soluble vitamins. Phylloquinone is a compound present in all photosynthetic plants serving as a cofactor for photosystem I-mediated electron transport. Menaquinone is an obligatory component of the electron-transfer pathway in bacteria.
